Folate biosynthesis - Tessaracoccus aquimaris
KEGG pathway tes00790
Organism: Tessaracoccus aquimaris (Prokaryotes > Bacteria > Actinomycetota > Tessaracoccus)
Genes are placed on KEGG's reference pathway by orthology. The organism may not use every step.
Class: Metabolism > Metabolism of cofactors and vitamins

[Tetrahydrofolate biosynthesis, GTP => THF (module M00126, partly present)]
Step 1: GTP => Formamidopyrimidine nucleoside triphosphate. GTP + H2O <=> Formamidopyrimidine nucleoside triphosphate (R00428, EC 3.5.4.16). Catalysed by GTP cyclohydrolase IA: BW730_17930.
Step 2: Formamidopyrimidine nucleoside triphosphate => 2,5-Diaminopyrimidine nucleoside triphosphate. Formamidopyrimidine nucleoside triphosphate + H2O <=> 2,5-Diaminopyrimidine nucleoside triphosphate + Formate (R05046, EC 3.5.4.16). Catalysed by GTP cyclohydrolase IA: BW730_17930.
Step 3: 2,5-Diaminopyrimidine nucleoside triphosphate <=> 2,5-Diamino-6-(5'-triphosphoryl-3',4'-trihydroxy-2'-oxopentyl)-amino-4-oxopyrimidine (R05048, EC 3.5.4.16). Catalysed by GTP cyclohydrolase IA: BW730_17930.
Step 4: 2,5-Diamino-6-(5'-triphosphoryl-3',4'-trihydroxy-2'-oxopentyl)-amino-4-oxopyrimidine => 7,8-Dihydroneopterin 3'-triphosphate. 7,8-Dihydroneopterin 3'-triphosphate + H2O <=> 2,5-Diamino-6-(5'-triphosphoryl-3',4'-trihydroxy-2'-oxopentyl)-amino-4-oxopyrimidine (R04639, EC 3.5.4.16). Catalysed by GTP cyclohydrolase IA: BW730_17930.
Step 5: 7,8-Dihydroneopterin 3'-triphosphate => Dihydroneopterin phosphate. Reaction R04638. No gene is listed for this step.
Step 6: Dihydroneopterin phosphate => 7,8-Dihydroneopterin. Reaction R04621. No gene is listed for this step.
Step 7: 7,8-Dihydroneopterin => 6-(Hydroxymethyl)-7,8-dihydropterin. 7,8-Dihydroneopterin <=> Glycolaldehyde + 6-(Hydroxymethyl)-7,8-dihydropterin (R03504, EC 4.1.2.25). Catalysed by 7,8-dihydroneopterin aldolase/epimerase/oxygenase: BW730_17940.
Step 8: 6-(Hydroxymethyl)-7,8-dihydropterin => 6-Hydroxymethyl-7,8-dihydropterin diphosphate. ATP + 6-(Hydroxymethyl)-7,8-dihydropterin <=> AMP + 6-Hydroxymethyl-7,8-dihydropterin diphosphate (R03503, EC 2.7.6.3). Catalysed by 2-amino-4-hydroxy-6-hydroxymethyldihydropteridine diphosphokinase: BW730_17945.
Step 9: From the product of step 7: 6-(Hydroxymethyl)-7,8-dihydropterin => Dihydropteroate. Reaction R03066. No gene is listed for this step.
Step 10: From the product of step 8: 6-Hydroxymethyl-7,8-dihydropterin diphosphate => Dihydropteroate. Reaction R03067. No gene is listed for this step.
Step 11: Dihydropteroate => Dihydrofolate. ATP + Dihydropteroate + L-Glutamate <=> ADP + Orthophosphate + Dihydrofolate (R02237, EC 6.3.2.12, 6.3.2.17). Catalysed by dihydrofolate synthase / folylpolyglutamate synthase: BW730_02420.
Step 12: Dihydrofolate <=> Tetrahydrofolate. Tetrahydrofolate + NAD+ <=> Dihydrofolate + NADH + H+ (R00936, EC 1.5.1.3). Catalysed by dihydrofolate reductase: BW730_01485. Alternatively: Tetrahydrofolate + NADP+ <=> Dihydrofolate + NADPH + H+ (R00939, EC 1.5.1.3). Catalysed by dihydrofolate reductase: BW730_01485.

[Further reactions]
  (8S)-3',8-Cyclo-7,8-dihydroguanosine 5'-triphosphate => Precursor Z. (8S)-3',8-Cyclo-7,8-dihydroguanosine 5'-triphosphate + H2O <=> Precursor Z + Diphosphate (R11372, EC 4.6.1.17). Catalysed by cyclic pyranopterin monophosphate synthase: BW730_00845.
  Precursor Z => Molybdopterin. Precursor Z + 2 Thiocarboxy-[sulfur-carrier protein] <=> Molybdopterin + 2 Sulfur-carrier protein (R09395, EC 2.8.1.12). Catalysed by molybdopterin synthase catalytic subunit: BW730_00830.
  Adenylated molybdopterin => Molybdoenzyme molybdenum cofactor. Adenylated molybdopterin + Molybdate <=> Molybdoenzyme molybdenum cofactor + AMP + H2O (R09735, EC 2.10.1.1). Catalysed by molybdopterin molybdotransferase: BW730_00840, BW730_11485.
  7,8-Dihydroneopterin => 7,8-Dihydroxanthopterin. 7,8-Dihydroneopterin + Oxygen <=> 7,8-Dihydroxanthopterin + Formate + Glycolaldehyde (R11037, EC 1.13.11.81). Catalysed by 7,8-dihydroneopterin aldolase/epimerase/oxygenase: BW730_17940.
  7,8-Dihydroneopterin <=> 7,8-Dihydromonapterin (R11073, EC 5.1.99.8). Catalysed by 7,8-dihydroneopterin aldolase/epimerase/oxygenase: BW730_17940.
  Dihydrofolate <=> Folate. Dihydrofolate + NAD+ <=> Folate + NADH + H+ (R02235, EC 1.5.1.3). Catalysed by dihydrofolate reductase: BW730_01485.
  Folate => Tetrahydrofolate. Tetrahydrofolate + 2 NAD+ <=> Folate + 2 NADH + 2 H+ (R00937, EC 1.5.1.3). Catalysed by dihydrofolate reductase: BW730_01485.
  Tetrahydrofolate <=> THF-L-glutamate. ATP + Tetrahydrofolate + L-Glutamate <=> ADP + Orthophosphate + THF-L-glutamate (R00942, EC 6.3.2.17). Catalysed by dihydrofolate synthase / folylpolyglutamate synthase: BW730_02420.
  Folate => Tetrahydrofolate. Tetrahydrofolate + 2 NADP+ <=> Folate + 2 NADPH + 2 H+ (R00940, EC 1.5.1.3). Catalysed by dihydrofolate reductase: BW730_01485.
  Dihydrofolate <=> Folate. Dihydrofolate + NADP+ <=> Folate + NADPH + H+ (R02236, EC 1.5.1.3). Catalysed by dihydrofolate reductase: BW730_01485.
  4a-Hydroxytetrahydrobiopterin => Dihydrobiopterin. 4a-Hydroxytetrahydrobiopterin <=> Dihydrobiopterin + H2O (R04734, EC 4.2.1.96). Catalysed by 4a-hydroxytetrahydrobiopterin dehydratase: BW730_15350.
  7,8-Dihydrobiopterin => Tetrahydrobiopterin. Tetrahydrobiopterin + NADP+ <=> 7,8-Dihydrobiopterin + NADPH + H+ (R11765, EC 1.5.1.3). Catalysed by dihydrofolate reductase: BW730_01485.
  Chorismate => 4-Amino-4-deoxychorismate. Chorismate + L-Glutamine <=> 4-Amino-4-deoxychorismate + L-Glutamate (R01716, EC 2.6.1.85). Catalysed by para-aminobenzoate synthetase component II: BW730_12255; para-aminobenzoate synthetase / 4-amino-4-deoxychorismate lyase: BW730_03585.
  4-Amino-4-deoxychorismate => 4-Aminobenzoate. 4-Amino-4-deoxychorismate <=> 4-Aminobenzoate + Pyruvate (R05553, EC 4.1.3.38). Catalysed by para-aminobenzoate synthetase / 4-amino-4-deoxychorismate lyase: BW730_03585.
  THF-polyglutamate <=> THF-polyglutamate. ATP + THF-polyglutamate(n) + L-Glutamate <=> ADP + Orthophosphate + THF-polyglutamate(n+1) (R04241, EC 6.3.2.17). Catalysed by dihydrofolate synthase / folylpolyglutamate synthase: BW730_02420.
